anthocyanin biosynthesis

Organism: Panicum hallii
Source: PhalliiCyc enzyme list, placed on PMN pathways by enzyme name (computationally predicted pathway/genome database)

Identifier: PWY-5125
Synonyms: cyanidin 3-O-glucoside biosynthesis
Pathway class: Anthocyanin Biosynthesis
Linked pathways: leucopelargonidin and leucocyanidin biosynthesis; (2R,3S,4S)-leucopelargonidin -> leucopelargonidin and leucocyanidin biosynthesis; (2R,3S,4S)-leucocyanidin -> leucopelargonidin and leucocyanidin biosynthesis
Evidence in the reference record: experimental
References: PMID 11130659, 14561507, 16084717, 15282635, 12828368, 11960739, 11820759, 14552794, 16106293, 11796114, 16494872, 10074715, 11316805, 12240335, 15647808, 15807784, 8819318, 11743081, 3970546, 16464150, 15882656, 12586894, 10938372, 14675436, 11117881, 12789508, 15860424

Summary (from the reference record of this pathway):
General background: Anthocyanins are water-soluble, secondary plant products that constitute a major subgroup (about 15 to 20%) of flavonoids. Almost all vascular plants possess basic anthocyanins such as pelargonidin-3-O-glucoside and cyaniding-3-O-glucoside (this pathway) responsible for the red to magenta coloration of flowers and fruits and delphinidin-3-O-glucoside (anthocyanin biosynthesis (delphinidin 3-O-glucoside)) introducing blue tones to the floral organs of plants [PMID 11130659]. Anthocyanins play important roles as pigments of flowers and fruits in numerous plants across the plant kingdom to attract insects for pollination and act as protectants against UV-B irradiation [PMID 14561507]. They also exhibit anti-oxidant activities and therefore may serve as potential anticancer [PMID 16084717] and anti-arteriosclerosis compounds in human health [PMID 15282635] [PMID 12828368] [PMID 11960739]. Anthocyanines constitute biological active metabolites that also modulate inter-species relationships being intimately connected with the co-existence of plants with, e.g. insects, mammals, and birds [PMID 11820759]. About the pathway: Enzymes: The crucial step in this pathway is the oxidation of leucoanthocyanidins to generate respective cyanidins. Despite of intensive research over the last years (e.g. [PMID 14552794] [PMID 16106293]) this enzymatic step is still not completely understood and requires further study. Anthocyanidin synthase (ANS), a 2-oxoglutarate iron-dependent oxygenase, catalyzes the penultimate step in the biosynthesis of the anthocyanin class of flavonoids [PMID 11796114]. Anthocyanidin synthase catalyzes the in vitro conversion of leucoanthocyanidins to dihydroflavonol and flavonol intermediates (cis- and trans-isoforms) and to a minor degree anthocyanidins. In addition, (+)-catechin was found to be accepted by the ANS forming a 4,4-dimer of the oxidized (+)-catechin [PMID 16494872]. The formation of colored anthocyanidins such as pelargonidin and cyanidin from colorless leucoanthocyanidins (leucopelargonidin, leucocyanidin) was detected by the ANS-catalyzed reaction in the presence of ferrous ion, 2-oxoglutarate and ascorbate, being followed by acidification with HCI [PMID 10074715]. It has been shown that recombinant ANSs from several model plant species, snapdragon, petunia, torenia, and maize, catalyze the formation of anthocyanidins in vitro through a 2-oxoglutarate-dependent oxidation of corresponding leucoanthocyanidins [PMID 11316805]. Assuming that the site of initial oxidation is the same for anthocyanidin and dihydroflavonol formation, evidence is presented for initial oxidation at the C-3 position of the flavonoid C-ring and for two bifurcating steps during catalysis by anthocyanidin synthase [PMID 12240335]. It is assumed that the anthocyanidin synthase proceeds via stereospecific hydroxylation at the C-3 atom of the leucocyanidins which furthermore spontaneously dehydrate and finally form stable isomers, i.e. anthocyanidin pseudobase (3-flaven-2,3-diol). The other enzyme of the pathway, UDPG: flavonoid 3-O-glucosyltransferase (3-UGT) is considered as a final enzyme necessary for producing the earliest stable anthocyanin molecules in plant cells. Glucosylation is one of the most prominent modifications of compounds involved in plant secondary metabolism and often represents final steps within a pathway [PMID 15647808]. Flavonoid 3-O-glucosyltransferases catalyzing red to magenta colored anthocyanins have been identified in many plant genera such as Arabidopsis [PMID 15807784] and Gentiana [PMID 8819318]. Regulation: The flavonoid biosynthetic pathway belongs to one of the most intensely studied areas of plant secondary metabolism [PMID 11743081] and provides probably the best-investigated regulatory system in plants [PMID 15860424]. It has long been suggested that enzymes involved in the phenylpropanoid and flavonoid pathweay form multienzyme complexes that channel substrates towards required metabolic routes and entail a complex regulation [PMID 3970546]. Anthocyanin and proanthocyanin biosynthesis is basically regulated by transcription factors with MYB or helix-loop-helix (HLH) domains and a WD40 protein. Those proteins are able to mutually interact in response to the demand of the plant resulting in the activation of corresponding structural pigmentation genes [PMID 16464150] [PMID 15882656] [PMID 12586894]. Little is known so far what regulates the regulators, but light and plant hormones have been established to be central to the expression of anthocyanin biosynthetic genes [PMID 16464150]. Transport: Anthocyanins are known to be accumulated in vacuoles where the acidic environment finally causes the alteration from colorless to colored pigments. A growing body of evidence specifies that flavonoid synthesis takes place in the cytoplasm indicating that a transport step is involved in the overall biosynthesis scheme [PMID 16464150]. Genes encoding glutathione S-transferases (GST's) linked to the sequestration of anthocyanins into the tonoplast have been found in Petunia (AN9) [PMID 10938372], carnation [PMID 12789508] and Arabidopsis (TT19) [PMID 14675436]. Besides transporters that bind to certain anthocyanins and carry them to the vacuole special intravacuolar bodies, i.e. anthocyanic vacuolar inclusions (AVIs) have been found to be involved in the transport and/or accumulation of anthocyanins. They appear to serve as anthocyanin traps concentrating the pigments (preferentially anthocyanidin 3,5-diglycosides) to a proteinaceous matrix [PMID 11117881].

Reactions in order:
1. a (2R,3S,4S)-leucoanthocyanidin + 2-oxoglutarate + dioxygen => a (4S)- 2,3-dehydroflavan-3,4-diol + succinate + CO2 + H2O (EC 1.14.20.4; RXN-18348)
   enzyme: Anthocyanidin synthase, encoded by Pahal.2G170900, Pahal.1G000500, Pahal.5G103100
2. a (4S)- 2,3-dehydroflavan-3,4-diol + H+ => an anthocyanidin with a 3-hydroxy group + H2O (RXN-18349; spontaneous)
3. UDP-α-D-glucose + an anthocyanidin with a 3-hydroxy group => an anthocyanidin-3-O-β-D-glucoside + UDP + H+ (EC 2.4.1.115; 2.4.1.115-RXN)
   enzyme: anthocyanidin 3-O-glucosyltransferase, encoded by Pahal.4G296700, Pahal.7G130200

Genes (5): Pahal.2G170900, Pahal.1G000500, Pahal.5G103100, Pahal.4G296700, Pahal.7G130200
